# Sanguibacter biliveldensis 4.1

Carbohydrate-active enzymes of this genome, by CAZy family (locus or protein name [GenBank protein]).
Taxonomy ID: 3030830
Lineage: cellular organisms; Bacteria; Bacillati; Actinomycetota; Actinomycetes; Micrococcales; Sanguibacteraceae; Sanguibacter
Glycoside Hydrolases (GH) in 92 proteins; GlycosylTransferases (GT) in 50 proteins; Polysaccharide Lyases (PL) in 4 proteins; Carbohydrate Esterases (CE) in 7 proteins; Carbohydrate-Binding Modules (CBM) in 12 proteins

GH1
  SANBI_002754 [WPF81458.1]
  SANBI_001004 [WPF83338.1]
  SANBI_000823 [WPF83168.1]
  SANBI_000307 [WPF82696.1]
GH2
  SANBI_001385 [WPF83690.1]
  SANBI_002946 [WPF81640.1]
  SANBI_001003 [WPF83337.1]
  SANBI_000291 [WPF82680.1]
GH3
  SANBI_001910 [WPF80688.1]
  SANBI_000994 [WPF84203.1]
  SANBI_000417 [WPF82799.1]
  SANBI_000219 [WPF82608.1]
  SANBI_003242 [WPF81920.1]
  SANBI_002950 [WPF81644.1]
  SANBI_000221 [WPF82610.1]
  SANBI_003444 [WPF82111.1]
  SANBI_000779 [WPF83126.1]
  SANBI_000222 [WPF82611.1]
GH4
  SANBI_000184 [WPF82575.1]
GH5
  SANBI_001420 [WPF83725.1]
GH5+CBM23
  SANBI_000295 [WPF82684.1]
GH6
  SANBI_000150 [WPF82545.1]
GH9
  SANBI_003591 [WPF82247.1]
GH10
  SANBI_002640 [WPF81351.1]
GH13
  SANBI_002415 [WPF81144.1]
  SANBI_001349 [WPF84218.1]
  SANBI_001026 [WPF84205.1]
  SANBI_001025 (TreS) [WPF83358.1]
  SANBI_001354 [WPF83663.1]
  SANBI_001593 (TreY) [WPF83890.1]
  SANBI_003097 [WPF81783.1]
  SANBI_001030 (GlgX) [WPF83362.1]
GH13+CBM48+GH13
  SANBI_002777 (PulA) [WPF81481.1]
GH15
  SANBI_001976 [WPF80750.1]
  SANBI_003661 [WPF82310.1]
  SANBI_003104 [WPF81790.1]
GH18
  SANBI_001403 [WPF83708.1]
GH20
  SANBI_000817 [WPF83163.1]
  SANBI_003589 [WPF82245.1]
  SANBI_000061 [WPF82457.1]
GH27
  SANBI_000264 [WPF82653.1]
GH30
  SANBI_003359 [WPF82028.1]
GH30+CBM13
  SANBI_000408 [WPF82790.1]
GH31
  SANBI_001000 (YicI) [WPF83334.1]
  SANBI_000272 [WPF82661.1]
GH32
  SANBI_001191 [WPF83508.1]
  SANBI_001197 [WPF83513.1]
  SANBI_000941 [WPF83281.1]
  SANBI_001192 [WPF83509.1]
GH35
  SANBI_001285 [WPF84216.1]
  SANBI_003647 [WPF82297.1]
GH36
  SANBI_003234 [WPF81912.1]
  SANBI_003101 [WPF81787.1]
  SANBI_000190 [WPF82581.1]
GH38
  SANBI_001421 [WPF83726.1]
GH39
  SANBI_003246 [WPF81923.1]
GH42
  SANBI_003248 [WPF81925.1]
  SANBI_000385 [WPF82770.1]
  SANBI_003358 [WPF82027.1]
  SANBI_000999 [WPF83333.1]
  SANBI_000660 [WPF83021.1]
  SANBI_000650 [WPF83013.1]
GH43
  SANBI_001882 [WPF84154.1]
  SANBI_001883 [WPF84155.1]
  SANBI_001637 [WPF83927.1]
  SANBI_000306 [WPF82695.1]
  SANBI_000412 [WPF82794.1]
  SANBI_000432 [WPF82808.1]
  SANBI_003592 [WPF82248.1]
  SANBI_000251 [WPF82640.1]
  SANBI_002941 [WPF81635.1]
GH43+CBM91
  SANBI_000505 [WPF82873.1]
GH51
  SANBI_000698 [WPF83054.1]
  SANBI_000543 [WPF82910.1]
GH53+CBM61
  SANBI_001425 [WPF83730.1]
GH65
  SANBI_000210 [WPF82600.1]
GH67
  SANBI_003249 [WPF81926.1]
GH77
  SANBI_002419 (MalQ) [WPF81148.1]
GH92
  SANBI_001404 [WPF83709.1]
GH94
  SANBI_000634 [WPF82997.1]
GH95
  SANBI_000524 [WPF82891.1]
GH114
  SANBI_000029 [WPF82427.1]
GH127
  SANBI_000267 [WPF82656.1]
GH154
  SANBI_002077 [WPF80841.1]
GH171
  SANBI_002949 [WPF81643.1]
GH184
  SANBI_002542 [WPF81256.1]
GH193
  SANBI_002985 [WPF81676.1]
GT2
  SANBI_002216 [WPF80964.1]
  SANBI_002824 [WPF81525.1]
  SANBI_001800 [WPF84079.1]
  SANBI_000161 [WPF84162.1]
  SANBI_001865 [WPF84139.1]
  SANBI_000884 [WPF83228.1]
  SANBI_000153 [WPF82548.1]
  SANBI_000867 [WPF83211.1]
  SANBI_000844 [WPF83188.1]
  SANBI_000871 [WPF83215.1]
  SANBI_001345 [WPF83655.1]
  SANBI_000274 [WPF82663.1]
  SANBI_003211 [WPF81889.1]
  SANBI_000224 [WPF82613.1]
  SANBI_001157 [WPF83475.1]
  SANBI_000869 [WPF83213.1]
  SANBI_000873 [WPF83217.1]
  SANBI_000881 [WPF83225.1]
  SANBI_000890 [WPF83234.1]
GT2+GT2
  SANBI_000862 [WPF83206.1]
GT2+GTnc
  SANBI_000866 [WPF83210.1]
GT4
  SANBI_002133 (GlgA) [WPF80891.1]
  SANBI_002165 [WPF80921.1]
  SANBI_001691 [WPF83977.1]
  SANBI_003136 (MshA) [WPF81818.1]
  SANBI_000857 [WPF83201.1]
  SANBI_003024 [WPF81711.1]
  SANBI_000848 [WPF83192.1]
  SANBI_000852 [WPF83196.1]
  SANBI_000850 [WPF83194.1]
  SANBI_003028 [WPF81715.1]
  SANBI_000478 [WPF82846.1]
  SANBI_000868 [WPF83212.1]
  SANBI_003023 [WPF81710.1]
  SANBI_000885 [WPF83229.1]
GT20
  SANBI_003114 [WPF84299.1]
GT35
  SANBI_001027 (GlgP) [WPF83359.1]
GT39
  SANBI_002979 [WPF81670.1]
GT51
  SANBI_000463 [WPF82834.1]
  SANBI_003734 [WPF82380.1]
GT119
  SANBI_002236 (FtsW) [WPF80981.1]
  SANBI_000023 [WPF82422.1]
GTnc
  SANBI_001971 [WPF80745.1]
  SANBI_000854 [WPF83198.1]
  SANBI_000876 [WPF83220.1]
  SANBI_000853 [WPF83197.1]
  SANBI_003030 [WPF81717.1]
  SANBI_000894 [WPF83238.1]
  SANBI_000057 [WPF82453.1]
PL10
  SANBI_002119 [WPF80879.1]
PL31
  SANBI_002822 [WPF81523.1]
PL33
  SANBI_002079 [WPF80843.1]
CE4
  SANBI_002285 [WPF81024.1]
CE7
  SANBI_000548 [WPF82915.1]
  SANBI_003240 [WPF81918.1]
CE9
  SANBI_000060 (NagA) [WPF82456.1]
CE12+PL11
  SANBI_000522 [WPF82889.1]
CE14
  SANBI_002552 (fragment) [WPF81266.1]
  SANBI_000808 (McA) [WPF83154.1]
CBM4+CBM4+GH9
  SANBI_001458 [WPF83761.1]
CBM48+GH13
  SANBI_001592 (TreZ) [WPF83889.1]
  SANBI_001023 (GlgB) [WPF83356.1]
  SANBI_001594 (GlgX) [WPF83891.1]
CBM50
  SANBI_002612 [WPF81323.1]
  SANBI_002258 [WPF81000.1]
CBM50+CBM50+CBM50+GH23
  SANBI_001510 [WPF83810.1]